EMBL GEMs Amphritea atlantica DSM 18887: Fatty Acid Metabolism
Organism: Amphritea atlantica DSM 18887
4 reactions and 1 gene.
The model file names no subsystems; reactions are grouped by the subsystem or pathway that their identifiers have in BiGG, VMH, KEGG or MetaCyc, so a group may be only a fragment of its pathway.

1. PLCD
   H2O + Phosphatidyl 1D myo inositol -> 1,2-Diacyl-sn-glycerol (dihexadecanoyl, n-C16:0) + H+ + 1D-myo-Inositol 1-phosphate  (cytosol)
   Genes: WP_091359066.1

2. PLIPA1E160, EC 3.1.1.32
   H2O + Phosphatidylethanolamine (dihexadecanoyl, n-C16:0) -> 2-Acyl-sn-glycero-3-phosphoethanolamine (n-C16:0) + H+ + Hexadecanoate (n-C16:0)  (cytosol)

3. PLIPA1E180, EC 3.1.1.32
   H2O + Phosphatidylethanolamine (dioctadecanoyl, n-C18:0) -> 2-Acyl-sn-glycero-3-phosphoethanolamine (n-C18:0) + H+ + Octadecanoate (n-C18:0)  (cytosol)

4. FAS200
   3 H+ + Malonyl-CoA + 2 NADPH + Octadecanoate (n-C18:0) -> CO2 + CoA + H2O + 2 NADP+ + Arachidic acid  (cytosol)